MapMan bin: External stimuli response > light > UV-A/blue light > zeitlupe-mediated photoperception > regulatory protein (GIGANTEA)
Species: Oryza sativa Japonica Group
Database: MapMan bin assignment (MapMan store resource 541)
Identifier: 26.1.2.3.2
Parent bin: External stimuli response > light > UV-A/blue light > zeitlupe-mediated photoperception

Genes assigned to this bin (1):
- LOC4325329 (protein GIGANTEA-like)
